One subsystem of 698956.3 (emmamglass/bacterialvaginosis_interactions), a genome-scale metabolic model of Gardnerella lacydonensis: 14 reactions and 12 genes.
The model file names no subsystems; reactions are grouped by the subsystem or pathway that their identifiers have in BiGG, VMH, KEGG or MetaCyc, so a group may be only a fragment of its pathway.
Identifiers like gvg:HMPREF0421_20325 are KEGG genes, often of other species, which seem to stand in for this genome's matching genes.

1. L-erythro-4-Hydroxyglutamate:2-oxoglutarate aminotransferase, EC 2.6.1.1, 2.6.1.23
   2-Oxoglutarate + (2S,4R)-2-amino-4-hydroxypentanedioate ⇌ L-Glutamate + (2R)-2-hydroxy-4-oxopentanedioate  (cytosol)
   Genes: gvg:HMPREF0421_20325

2. ATP-L-glutamate 5-phosphotransferase, EC 2.7.2.11
   ATP + L-Glutamate ⇌ L-Glutamyl 5-phosphate + ADP  (cytosol)
   Genes: gvg:HMPREF0421_20324

3. Glutamate-5-Semialdehyde Dehydrogenase, Glyoxysome, EC 1.2.1.41
   NADPH + H+ + L-Glutamyl 5-phosphate → L-Glutamate5-semialdehyde + NADP + Phosphate  (cytosol)
   Genes: gvg:HMPREF0421_20864

4. Amino-Acid N-Acetyltransferase, EC 2.3.1.1
   Acetyl-CoA + L-Glutamate → N-Acetyl-L-glutamate + CoA + H+  (cytosol)
   Genes: cig:E7741_00380

5. 4-Guanidinobutanamide amidohydrolase, EC 3.5.1.4
   4-Guanidinobutanamide + H2O → 4-Guanidinobutanoate + NH3  (cytosol)
   Genes: vei:Veis_0353 or lagg:B0E33_10030

6. HPROa, EC 1.5.1.2
   trans-4-Hydroxy-L-proline + NAD ⇌ 3-Hydroxy-L-1-pyrroline-5-carboxylate + NADH + 2 H+  (cytosol)
   Genes: gvh:HMPREF9231_0861

7. L-hydroxyproline dehydrogenase (NADP), EC 1.5.1.2
   NADP + trans-4-Hydroxy-L-proline ⇌ NADPH + 2 H+ + 3-Hydroxy-L-1-pyrroline-5-carboxylate  (cytosol)
   Genes: gvh:HMPREF9231_0861

8. Ornithine Decarboxylase, EC 4.1.1.17
   Ornithine + H+ → CO2 + Putrescine  (cytosol)
   Genes: nsh:GXM_10276

9. Acetyl-Coa:Putrescine N-Acetyltransferase, EC 2.3.1.57
   Putrescine + Acetyl-CoA → N-Acetylputrescine + CoA + H+  (cytosol)
   Genes: frf:LO80_03075

10. rxn05124, EC 1.4.3.-, 1.4.3.M3
   gamma-L-Glutamylputrescine + H2O + O2 → gamma-glutamyl-gamma-butyraldehyde + H2O2 + NH3  (cytosol)
   Genes: bac:BamMC406_5161

11. L-Ornithine Ammonia-Lyase (Cyclizing; L-Proline-Forming), EC 4.3.1.12
   Ornithine → L-Proline + NH3  (cytosol)
   Genes: car:cauri_1343

12. Proline Racemase, EC 5.1.1.4
   L-Proline → D-Proline  (cytosol)
   Genes: hdi:HDIA_0807

13. 1-pyrroline-5-carboxylate reductase, EC 1.5.1.2
   NADP + L-Proline ⇌ 1-Pyrroline-5-carboxylate + NADPH + 2 H+  (cytosol)
   Genes: gvh:HMPREF9231_0861

14. 1-pyrroline-5-carboxylate reductase, EC 1.5.1.2
   NAD + L-Proline ⇌ NADH + 2 H+ + 1-Pyrroline-5-carboxylate  (cytosol)
   Genes: gvh:HMPREF9231_0861

Subsystem: Arginine and proline metabolism